# Fatty Acid Elongation (Saturated) (SMP0390241, PW399383)

Organism: Phascolarctobacterium succinatutens YIT 12067
Category: Metabolite Pathway / Metabolic
Propagated by homology from SMP0000819

## Reactions among these elements
1. 3-Oxoacyl-[acyl-carrier protein] + Hydrogen Ion + NADPH => NADP + (3R)-3-Hydroxyacyl-[acyl-carrier protein] ; catalyst: 3-oxoacyl-[acyl-carrier-protein] reductase
2. 3-Oxoacyl-[acyl-carrier protein] + NADPH + Hydrogen Ion => (3R)-3-Hydroxyacyl-[acyl-carrier protein]  + NADPH; catalyst: 3-oxoacyl-[acyl-carrier-protein] reductase

## Proteins
Methylmalonyl-CoA decarboxylase; Pyruvate carboxylase; Decarboxylase ; Malonyl CoA-acyl carrier protein transacylase; 3-oxoacyl-[acyl-carrier-protein] reductase; 3-hydroxyacyl-[acyl-carrier-protein] dehydratase FabZ; Pyruvate dehydrogenase; 3-oxoacyl-[acyl-carrier-protein] synthase 2

## Genes in the diagram
mmdA, pyc, HMPREF9443_01301, fabD, fabH, fabG, fabZ

## Compounds and other labels in the diagram
(3R)-3-Hydroxyacyl-[acyl-carrier protein] ; 2,3,4-saturated fatty acyl-[acp] ; 3-Oxoacyl-[acyl-carrier protein]; acetoacetyl-[acp]; Acetyl-CoA; Adenosine diphosphate; Adenosine triphosphate; a holo-[acyl-carrier protein]; a malonyl-[acp]; Carbon dioxide; Coenzyme A; Fatty acid; Glutaconyl-CoA; Hydrogen carbonate; Hydrogen Ion; Malonyl-CoA; NAD; NADH; NADP; NADPH; Phosphate; trans-2-enoyl-[acyl-carrier protein]; Water

## Summary
The fatty acid elongation pathway shows an elongation cycle of an acyl-ACP chain by adding two carbons. Acetoacetyl-acp is produced from interaction of 3-oxoacyl-acp synthase 3 with malonyl-acp and Acetyl-CoA, and then Acetoacetyl-acp produce a 3-oxoacyl acp spontaneously. 3-oxoacyl acp will undergo the cycles of the elongation. The first step is converting the oxoacyl acp into a (3R) 3-hydroxyacyl(acp) through a 3-oxoacyl[acp] reductase.This second step converts the hydroxyacyl into a trans 2 enoyl acp through a protein complex conformed of a hydroxomyristoyl dehydratase and a hydroxydecanoyl dehydratase. The third step can be reached through two different reactions with a enoyl-acp reductase, involving NADPH or NADH. This leads to the production of a 2,3,4-saturated fatty acyl acp. For the final step the 2,3,4 fatty acyl acp is turned into a oxoacyl acp through a 3-oxoacyl acp synthase protein complex. The products of multiple of the elongation cycle are phospholipids, lipoproteins (saturated fatty acids), lauric and other fatty acid-containing compounds.